One subsystem of pAo (panAsp-GEM), a genome-scale metabolic model of Aspergillus oryzae: 6 reactions.

reaction | equation | compartment | EC | gene rule | PMID
Heptaketide synthase | acetyl-CoA + malonyl-CoA => naphthalene-1,3,6,8-tetrol | cytoplasm | - | - | -
Tetrahydroxynaphthalene reductase | naphthalene-1,3,6,8-tetrol + NADPH => scytalone + NADP(+) | cytoplasm | 1.1.1.252 | - | -
Scytalone dehydratase | scytalone => naphthalene-1,3,8-triol + H2O | cytoplasm | 4.2.1.94 | - | -
Tetrahydroxynaphthalene reductase | naphthalene-1,3,8-triol + NADPH => vermelone + NADP(+) | cytoplasm | 1.1.1.252 | - | -
Dehydration and reduction | vermelone => 1,8-DHN | cytoplasm | - | - | -
Polymerization reaction | 1,8-DHN => melanins | cytoplasm | - | - | -

Subsystem: Pentaketide melanin biosynthesis (DHN)